Nicotinate and nicotinamide metabolism - Alistipes sp. dk3624
KEGG pathway ald00760
Organism: Alistipes sp. dk3624 (Prokaryotes > Bacteria > Bacteroidota > Alistipes)
Genes are placed on KEGG's reference pathway by orthology. The organism may not use every step.
Class: Metabolism > Metabolism of cofactors and vitamins

[NAD biosynthesis, aspartate => quinolinate => NAD (module M00115, complete in this genome)]
1) L-Aspartate => Iminoaspartate. L-Aspartate + Oxygen <=> Iminoaspartate + Hydrogen peroxide (R00481, EC 1.4.3.16). Catalysed by L-aspartate oxidase: nadB (GFH31_11995).
2) Iminoaspartate => Quinolinate. Quinolinate + 2 H2O + Orthophosphate <=> Iminoaspartate + Glycerone phosphate (R04292, EC 2.5.1.72). Catalysed by quinolinate synthase: nadA (GFH31_07815).
3) Quinolinate => Nicotinate D-ribonucleotide. Nicotinate D-ribonucleotide + Diphosphate + CO2 <=> Quinolinate + 5-Phospho-alpha-D-ribose 1-diphosphate (R03348, EC 2.4.2.19). Catalysed by nicotinate-nucleotide pyrophosphorylase (carboxylating): nadC (GFH31_04240).
4) Nicotinate D-ribonucleotide <=> Deamino-NAD+. ATP + Nicotinate D-ribonucleotide <=> Diphosphate + Deamino-NAD+ (R03005, EC 2.7.7.18). Catalysed by nicotinate-nucleotide adenylyltransferase: nadD (GFH31_02240).
5) Deamino-NAD+ => NAD+. ATP + Deamino-NAD+ + L-Glutamine + H2O <=> AMP + Diphosphate + NAD+ + L-Glutamate (R00257, EC 6.3.5.1). Catalysed by NAD+ synthase (glutamine-hydrolysing): GFH31_09035, GFH31_00845.

[Further reactions]
* Nicotinate D-ribonucleotide => Nicotinate D-ribonucleoside. Nicotinate D-ribonucleotide + H2O <=> Nicotinate D-ribonucleoside + Orthophosphate (R03346, EC 3.1.3.5). Catalysed by 5'/3'-nucleotidase: surE (GFH31_05985).
* Nicotinate D-ribonucleoside <=> Nicotinate. Nicotinate D-ribonucleoside + Orthophosphate <=> Nicotinate + alpha-D-Ribose 1-phosphate + H+ (R02295, EC 2.4.2.1). Catalysed by purine-nucleoside phosphorylase: GFH31_07835.
* Nicotinamide D-ribonucleotide <=> NAD+. ATP + Nicotinamide D-ribonucleotide <=> Diphosphate + NAD+ (R00137, EC 2.7.7.18). Catalysed by nicotinate-nucleotide adenylyltransferase: nadD.
* NAD+ => NADP+. ATP + NAD+ <=> ADP + NADP+ (R00104, EC 2.7.1.23). Catalysed by NAD+ kinase: GFH31_00675.
* NAD+ => Nicotinamide. NAD+ + Histone N6-acetyl-L-lysine + H2O <=> Nicotinamide + Histone-L-lysine + O-Acetyl-ADP-ribose + H+ (R10633, EC 2.3.1.286). Catalysed by NAD-dependent protein deacetylase/lipoamidase: GFH31_11650.
* NAD+ => Nicotinamide. NAD+ + Protein N6-acetyl-L-lysine + H2O <=> Nicotinamide + Protein lysine + O-Acetyl-ADP-ribose + H+ (R10634, EC 2.3.1.286). Catalysed by NAD-dependent protein deacetylase/lipoamidase: GFH31_11650.
* Nicotinamide D-ribonucleotide => Nicotinamide-beta-riboside. Nicotinamide D-ribonucleotide + H2O <=> Nicotinamide-beta-riboside + Orthophosphate (R02323, EC 3.1.3.5). Catalysed by 5'/3'-nucleotidase: surE.
* Nicotinamide-beta-riboside <=> Nicotinamide. Nicotinamide-beta-riboside + Orthophosphate <=> Nicotinamide + alpha-D-Ribose 1-phosphate (R02294, EC 2.4.2.1). Catalysed by purine-nucleoside phosphorylase: GFH31_07835.

[Modules complete in this genome]
* NAD biosynthesis, aspartate => quinolinate => NAD (M00115)
